EMBL GEMs Bacillus alkalitelluris 10368: Cell Envelope Biosynthesis
Organism: Bacillus alkalitelluris 10368
56 reactions and 34 genes.
The model file names no subsystems; reactions are grouped by the subsystem or pathway that their identifiers have in BiGG, VMH, KEGG or MetaCyc, so a group may be only a fragment of its pathway.

- 2 D-Alanine + ATP <=> ADP + D-Alanyl-D-alanine + H+ + Phosphate in the cytosol. D-alanine-D-alanine ligase (reversible) (EC 6.3.2.4), encoded by WP_088073292.1 or WP_088073777.1 or WP_088075937.1.
- D-Alanyl-D-alanine + ATP + UDP-N-acetylmuramoyl-L-alanyl-D-gamma-glutamyl-meso-2,6-diaminopimelate => ADP + H+ + Phosphate + UDP-N-acetylmuramoyl-L-alanyl-D-glutamyl-meso-2,6-diaminopimeloyl-D-alanyl-D-alanine in the cytosol. UDP-N-acetylmuramoyl-L-alanyl-D-glutamyl-meso-2,6-diaminopimeloyl-D-alanyl-D-alanine synthetase (EC 6.3.2.10), encoded by WP_088073779.1 or WP_088075938.1.
- Undecaprenyl phosphate + UDP-N-acetylmuramoyl-L-alanyl-D-glutamyl-meso-2,6-diaminopimeloyl-D-alanyl-D-alanine => Undecaprenyl-diphospho-N-acetylmuramoyl-L-alanyl-D-glutamyl-meso-2,6-diaminopimeloyl-D-alanyl-D-alanine + UMP in the cytosol. Phospho-N-acetylmuramoyl-pentapeptide-transferase (meso-2,6-diaminopimelate) (EC 2.7.8.13), encoded by WP_088075801.1.
- UDP-N-acetyl-D-glucosamine + Undecaprenyl-diphospho-N-acetylmuramoyl-L-alanyl-D-glutamyl-meso-2,6-diaminopimeloyl-D-alanyl-D-alanine => H+ + Undecaprenyl-diphospho-N-acetylmuramoyl-(N-acetylglucosamine)-L-ala-D-glu-meso-2,6-diaminopimeloyl-D-ala-D-ala + UDP in the cytosol. UDP-N-acetylglucosamine-N-acetylmuramyl-(pentapeptide)pyrophosphoryl-undecaprenol N-acetylglucosamine transferase (EC 2.4.1.227), encoded by WP_088075557.1 or WP_088075798.1 or WP_088075884.1.
- Undecaprenyl-diphospho-N-acetylmuramoyl-(N-acetylglucosamine)-L-ala-D-glu-meso-2,6-diaminopimeloyl-D-ala-D-ala [cytosol] <=> Undecaprenyl-diphospho-N-acetylmuramoyl-(N-acetylglucosamine)-L-ala-D-glu-meso-2,6-diaminopimeloyl-D-ala-D-ala [extracellular space]. PBP substrate translocator, encoded by WP_088075795.1.
- Two linked disacharide pentapeptide murein units (uncrosslinked, middle of chain) + Undecaprenyl-diphospho-N-acetylmuramoyl-(N-acetylglucosamine)-L-ala-D-glu-meso-2,6-diaminopimeloyl-D-ala-D-ala => H+ + Three linked disacharide pentapeptide murein units (uncrosslinked, middle of chain) + Undecaprenyl diphosphate in the extracellular space. Murein polymerizing transglycosylase 2 (three linked units), encoded by WP_088075125.1.
- Three linked disacharide pentapeptide murein units (uncrosslinked, middle of chain) => 2 D-Alanine + Three disacharide linked murein units (pentapeptide crosslinked tetrapeptide (A2pm->D-ala) tetrapeptide corsslinked tetrapeptide (A2pm->D-ala)) (middle of chain) in the extracellular space. Murein crosslinking transpeptidase 1A:(A2pm->D-ala) (periplasm), encoded by WP_088075125.1.
- H2O + Three disacharide linked murein units (pentapeptide crosslinked tetrapeptide (A2pm->D-ala) tetrapeptide corsslinked tetrapeptide (A2pm->D-ala)) (middle of chain) => D-Alanine + Three disacharide linked murein units (tetrapeptide crosslinked tetrapeptide (A2pm->D-ala) & tetrapeptide corsslinked tetrapeptide (A2pm->D-ala)) (middle of chain) in the extracellular space. Murein D,D-carboxypeptidase (murein5px4px4p) (periplasm) (EC 3.4.16.4), encoded by WP_088075009.1.
- H2O + Undecaprenyl diphosphate => H+ + Phosphate + Undecaprenyl phosphate in the extracellular space. Undecaprenyl-diphosphatase (periplasm), encoded by WP_088074997.1.
- 2 Undecaprenyl-diphospho-N-acetylmuramoyl-(N-acetylglucosamine)-L-ala-D-glu-meso-2,6-diaminopimeloyl-D-ala-D-ala => 2 H+ + Two linked disacharide pentapeptide murein units (uncrosslinked, middle of chain) + 2 Undecaprenyl diphosphate in the extracellular space. Murein polymerizing transglycosylase, encoded by WP_088075125.1.
- Two linked disacharide pentapeptide murein units (uncrosslinked, middle of chain) => D-Alanine + Two disacharide linked murein units, pentapeptide crosslinked tetrapeptide (A2pm->D-ala) (middle of chain) in the extracellular space. Murein crosslinking transpeptidase 1A:(A2pm->D-ala) (periplasm), encoded by WP_088075125.1.
- H2O + Two disacharide linked murein units, pentapeptide crosslinked tetrapeptide (A2pm->D-ala) (middle of chain) => D-Alanine + Two disacharide linked murein units, tetrapeptide corsslinked tetrapeptide (A2pm->D-ala) (middle of chain) in the extracellular space. Murein D,D-carboxypeptidase (murein5px4p) (periplasm) (EC 3.4.16.4), encoded by WP_088075009.1.
- Two linked disacharide pentapeptide murein units (uncrosslinked, middle of chain) => D-Alanyl-D-alanine + Two disacharide linked murein units, pentapeptide corsslinked tripeptide (A2pm->A2pm) (middle of chain) in the extracellular space. Murein crosslinking transpeptidase 1B:(A2pm->A2pm) (periplasm), encoded by WP_088075125.1.
- H2O + Two linked disacharide pentapeptide murein units (uncrosslinked, middle of chain) => D-Alanine + Two linked disacharide pentapeptide and tetrapeptide murein units (uncrosslinked, middle of chain) in the extracellular space. Murein D,D-carboxypeptidase (murein5p5p) (periplasm) (EC 3.4.16.4), encoded by WP_088075009.1.
- H2O + Two linked disacharide pentapeptide and tetrapeptide murein units (uncrosslinked, middle of chain) => D-Alanine + Two linked disacharide tetrapeptide murein units (uncrosslinked, middle of chain) in the extracellular space. Murein D,D-carboxypeptidase (murein5p4p) (periplasm) (EC 3.4.16.4), encoded by WP_088075009.1.
- ATP [cytosol] + CoA [cytosol] + Decanoate (n-C10:0) [periplasm] + H+ [periplasm] => AMP [cytosol] + Decanoyl-CoA (n-C10:0CoA) [cytosol] + H+ [cytosol] + Diphosphate [cytosol]. Fatty-acid-CoA ligase (decanoate transport via vectoral Co-A coupling), encoded by WP_088076765.1.
- ATP [cytosol] + CoA [cytosol] + Dodecanoate (n-C12:0) [periplasm] + H+ [periplasm] => AMP [cytosol] + Dodecanoyl-CoA (n-C12:0CoA) [cytosol] + H+ [cytosol] + Diphosphate [cytosol]. Fatty-acid-CoA ligase (dodecanoate transport via vectoral Co-A coupling), encoded by WP_088076765.1.
- Dodecanoyl-CoA (n-C12:0CoA) + H2O => CoA + Dodecanoate (n-C12:0) + H+ in the cytosol. Fatty-acid-CoA thioesterase (dodecanoate) (EC 3.1.2.2), no gene assigned.
- Acyl carrier protein + ATP + Dodecanoate (n-C12:0) => AMP + Dodecanoyl-ACP (n-C12:0ACP) + Diphosphate in the cytosol. Acyl-[acyl-carrier-protein] synthetase  (n-C12:0) (EC 6.2.1.), no gene assigned.
- ATP [cytosol] + CoA [cytosol] + H+ [periplasm] + Tetradecanoate (n-C14:0) [periplasm] => AMP [cytosol] + H+ [cytosol] + Diphosphate [cytosol] + Tetradecanoyl-CoA (n-C14:0CoA) [cytosol]. Fatty-acid-CoA ligase (tetradecanoate transport via vectoral Co-A coupling), encoded by WP_088076765.1.
- H2O + Tetradecanoyl-CoA (n-C14:0CoA) => CoA + H+ + Tetradecanoate (n-C14:0) in the cytosol. Fatty-acid-CoA thioesterase (tetradecanoate) (EC 3.1.2.2), no gene assigned.
- Acyl carrier protein + ATP + Tetradecanoate (n-C14:0) => AMP + Myristoyl-ACP (n-C14:0ACP) + Diphosphate in the cytosol. Acyl-[acyl-carrier-protein] synthetase (n-C14:0) (EC 6.2.1.20), no gene assigned.
- ATP [cytosol] + CoA [cytosol] + H+ [periplasm] + Tetradecenoate (n-C14:1) [periplasm] => AMP [cytosol] + H+ [cytosol] + Diphosphate [cytosol] + Tetradecenoyl-CoA (n-C14:1CoA) [cytosol]. Fatty-acid-CoA ligase (tetradecenoate transport via vectoral Co-A coupling), encoded by WP_088076765.1.
- H2O + Tetradecenoyl-CoA (n-C14:1CoA) => CoA + H+ + Tetradecenoate (n-C14:1) in the cytosol. Fatty-acid-CoA thioesterase (tetradecenoate), no gene assigned.
- Acyl carrier protein + ATP + Tetradecenoate (n-C14:1) => AMP + Diphosphate + Cis-tetradec-7-enoyl-[acyl-carrier protein] (n-C14:1) in the cytosol. Acyl-[acyl-carrier-protein] synthetase  (n-C14:1) (EC 6.2.1.20), no gene assigned.
- ATP [cytosol] + CoA [cytosol] + H+ [periplasm] + Hexadecanoate (n-C16:0) [periplasm] => AMP [cytosol] + H+ [cytosol] + Palmitoyl-CoA (n-C16:0CoA) [cytosol] + Diphosphate [cytosol]. Fatty-acid-CoA ligase (hexadecanoate transport via vectoral Co-A coupling), encoded by WP_088076765.1.
- ATP [cytosol] + CoA [cytosol] + H+ [periplasm] + Hexadecenoate (n-C16:1) [periplasm] => AMP [cytosol] + H+ [cytosol] + Hexadecenoyl-CoA (n-C16:1CoA) [cytosol] + Diphosphate [cytosol]. Fatty-acid-CoA ligase (hexadecenoate transport via vectoral Co-A coupling), encoded by WP_088076765.1.
- H2O + Hexadecenoyl-CoA (n-C16:1CoA) => CoA + H+ + Hexadecenoate (n-C16:1) in the cytosol. Fatty-acid-CoA thioesterase (hexadecenoate), no gene assigned.
- Acyl carrier protein + ATP + Hexadecenoate (n-C16:1) => AMP + Cis-hexadec-9-enoyl-[acyl-carrier protein] (n-C16:1) + Diphosphate in the cytosol. Acyl-[acyl-carrier-protein] synthetase  (n-C16:1), no gene assigned.
- ATP [cytosol] + CoA [cytosol] + H+ [periplasm] + Octadecanoate (n-C18:0) [periplasm] => AMP [cytosol] + H+ [cytosol] + Diphosphate [cytosol] + Stearoyl-CoA (n-C18:0CoA) [cytosol]. Fatty-acid-CoA ligase (octadecanoate transport via vectoral Co-A coupling), encoded by WP_088076765.1.
- ATP [cytosol] + CoA [cytosol] + H+ [periplasm] + Octadecenoate (n-C18:1) [periplasm] => AMP [cytosol] + H+ [cytosol] + Octadecenoyl-CoA (n-C18:1CoA) [cytosol] + Diphosphate [cytosol]. Fatty-acid-CoA ligase (octadecenoate transport via vectoral Co-A coupling), encoded by WP_088076765.1.
- H2O + Octadecenoyl-CoA (n-C18:1CoA) => CoA + H+ + Octadecenoate (n-C18:1) in the cytosol. Fatty-acid-CoA thioesterase (octadecenoate), no gene assigned.
- Acyl carrier protein + ATP + Octadecenoate (n-C18:1) => AMP + Cis-octadec-11-enoyl-[acyl-carrier protein] (n-C18:1) + Diphosphate in the cytosol. Acyl-[acyl-carrier-protein] synthetase  (n-C18:1), no gene assigned.
- ATP [cytosol] + CoA [cytosol] + H+ [periplasm] + Hexanoate (n-C6:0) [periplasm] => AMP [cytosol] + H+ [cytosol] + Hexanoyl-CoA (n-C6:0CoA) [cytosol] + Diphosphate [cytosol]. Fatty-acid-CoA ligase (hexanoate transport via vectoral Co-A coupling), encoded by WP_088076765.1.
- ATP [cytosol] + CoA [cytosol] + H+ [periplasm] + Octanoate (n-C8:0) [periplasm] => AMP [cytosol] + H+ [cytosol] + Octanoyl-CoA (n-C8:0CoA) [cytosol] + Diphosphate [cytosol]. Fatty-acid-CoA ligase (octanoate transport via vectoral Co-A coupling), encoded by WP_088076765.1.
- Acetyl-CoA + D-Glucosamine 1-phosphate => N-Acetyl-D-glucosamine 1-phosphate + CoA + H+ in the cytosol. Glucosamine-1-phosphate N-acetyltransferase (EC 2.3.1.157), encoded by WP_088077491.1.
- N-Acetyl-D-glucosamine 1-phosphate + H+ + UTP => Diphosphate + UDP-N-acetyl-D-glucosamine in the cytosol. UDP-N-acetylglucosamine diphosphorylase (EC 2.7.7.23), encoded by WP_088077491.1.
- Phosphoenolpyruvate + UDP-N-acetyl-D-glucosamine => Phosphate + UDP-N-acetyl-3-O-(1-carboxyvinyl)-D-glucosamine in the cytosol. UDP-N-acetylglucosamine 1-carboxyvinyltransferase (EC 2.5.1.7), encoded by WP_088077029.1 or WP_088077078.1.
- H+ + NADPH + UDP-N-acetyl-3-O-(1-carboxyvinyl)-D-glucosamine => NADP+ + UDP-N-acetylmuramate in the cytosol. UDP-N-acetylenolpyruvoylglucosamine reductase (EC 1.3.1.98), encoded by WP_088075797.1.
- L-Alanine + ATP + UDP-N-acetylmuramate => ADP + H+ + Phosphate + UDP-N-acetylmuramoyl-L-alanine in the cytosol. UDP-N-acetylmuramoyl-L-alanine synthetase (EC 6.3.2.8), encoded by WP_088076245.1.
- ATP + D-Glutamate + UDP-N-acetylmuramoyl-L-alanine => ADP + H+ + Phosphate + UDP-N-acetylmuramoyl-L-alanyl-D-glutamate in the cytosol. UDP-N-acetylmuramoyl-L-alanyl-D-glutamate synthetase (EC 6.3.2.9), encoded by WP_088075800.1.
- Meso-2,6-Diaminoheptanedioate + ATP + UDP-N-acetylmuramoyl-L-alanyl-D-glutamate => ADP + H+ + Phosphate + UDP-N-acetylmuramoyl-L-alanyl-D-gamma-glutamyl-meso-2,6-diaminopimelate in the cytosol. UDP-N-acetylmuramoyl-L-alanyl-D-glutamyl-meso-2,6-diaminopimelate synthetase (EC 6.3.2.13), encoded by WP_088074411.1 or WP_088075803.1.
- D-Glucose 1-phosphate + H+ + UTP => Diphosphate + UDPglucose in the cytosol. UTP-glucose-1-phosphate uridylyltransferase (irreversible) (EC 2.7.7.9), encoded by WP_088076672.1 or WP_088076908.1.
- H2O + 2 NAD+ + UDPglucose => 3 H+ + 2 NADH + UDP-D-glucuronate in the cytosol. UDPglucose 6-dehydrogenase (EC 1.1.1.22), encoded by WP_088076647.1 or WP_088076893.1.
- D-Fructose 6-phosphate + L-Glutamine => D-Glucosamine 6-phosphate + L-Glutamate in the cytosol. Glutamine-fructose-6-phosphate transaminase (EC 2.6.1.16), encoded by WP_088073166.1.
- D-Glucosamine 1-phosphate <=> D-Glucosamine 6-phosphate in the cytosol. Phosphoglucosamine mutase (EC 5.4.2.10), encoded by WP_088073165.1.
- D-Glutamate <=> L-Glutamate in the cytosol. Glutamate racemase (EC 5.1.1.3), encoded by WP_088077967.1.
- H2O + Two linked disacharide pentapeptide and tripeptide murein units (uncrosslinked, middle of chain) => D-Alanine + Two linked disacharide tetrapeptide and tripeptide murein units (uncrosslinked, middle of chain) in the extracellular space. Murein D,D-carboxypeptidase (murein5p3p) (periplasm) (EC 3.4.16.4), encoded by WP_088075009.1.
- H2O + 1D-myo-Inositol 1-phosphate => Myo-Inositol + Phosphate in the cytosol. Myo-inositol 1-phosphatase (EC 3.1.3.25), encoded by WP_088075847.1.
- H2O + Undecaprenyl diphosphate => H+ + Phosphate + Undecaprenyl phosphate in the cytosol. Undecaprenyl-diphosphatase, encoded by WP_088073381.1 or WP_088074997.1.
- (R)-3-Hydroxyoctadecanoyl-[acyl-carrier protein] => H2O + Trans-octadec-2-enoyl-[acyl-carrier protein] in the cytosol. 3-hydroxyacyl-[acyl-carrier-protein] dehydratase (n-C18:0) (EC 4.2.1.61), no gene assigned.
- H+ + NADPH + Trans-octadec-2-enoyl-[acyl-carrier protein] => NADP+ + Octadecanoyl-ACP (n-C18:0ACP) in the cytosol. Enoyl-[acyl-carrier-protein] reductase (NADPH) (n-C18:0) (EC 1.3.1.10), no gene assigned.
- 3-Oxooctadecanoyl-[acyl-carrier protein] + H+ + NADPH <=> (R)-3-Hydroxyoctadecanoyl-[acyl-carrier protein] + NADP+ in the cytosol. 3-oxoacyl-[acyl-carrier-protein] reductase (n-C18:0) (EC 1.1.1.100), encoded by WP_088074254.1 or WP_088076297.1 or WP_088076679.1.
- H+ + Malonyl-[acyl-carrier protein] + Palmitoyl-ACP (n-C16:0ACP) => 3-Oxooctadecanoyl-[acyl-carrier protein] + Acyl carrier protein + CO2 in the cytosol. 3-oxoacyl-[acyl-carrier-protein] synthase (n-C18:0) (EC 2.3.1.41), no gene assigned.
- Acyl carrier protein + ATP + Hexadecanoate (n-C16:0) => AMP + Palmitoyl-ACP (n-C16:0ACP) + Diphosphate in the cytosol. Acyl-[acyl-carrier-protein] synthetase  (n-C16:0) (EC 6.2.1.20), no gene assigned.
- Acyl carrier protein + ATP + Octadecanoate (n-C18:0) => AMP + Octadecanoyl-ACP (n-C18:0ACP) + Diphosphate in the cytosol. Acyl-[acyl-carrier-protein] synthetase  (n-C18:0) (EC 6.2.1.20), no gene assigned.

Genes: WP_088074254.1, WP_088076297.1, WP_088076679.1, WP_088073292.1, WP_088073777.1, WP_088075937.1, WP_088076765.1, WP_088077491.1, WP_088076672.1, WP_088076908.1, WP_088073166.1, WP_088077967.1, WP_088075125.1, WP_088075009.1, WP_088075847.1, WP_088075801.1, WP_088073165.1, WP_088074411.1, WP_088075803.1, WP_088075795.1, WP_088077029.1, WP_088077078.1, WP_088075557.1, WP_088075798.1, WP_088075884.1, WP_088075800.1, WP_088076245.1, WP_088075797.1, WP_088073381.1, WP_088074997.1, WP_088076647.1, WP_088076893.1, WP_088073779.1, WP_088075938.1